Carbohydrate metabolism > gluconeogenesis > phosphoenolpyruvate carboxykinase
Selaginella moellendorffii, MapMan bin assignment (PLAZA 5.0)

Identifier: 3.10.1
Parent bin: Carbohydrate metabolism > gluconeogenesis

Genes assigned to this bin (1):
- SMO356G0196
